Organism: Devosia lucknowensis. Proteins placed by automatic annotation (unreviewed entries).

Sub-pathway: alpha-ribazole from 5,6-dimethylbenzimidazole
Step 1 of 2: nicotinate-nucleotide--dimethylbenzimidazole phosphoribosyltransferase (EC 2.4.2.21). Genes: cobT (SAMN06295905_0505, A0A1Y6EL87)
  5,6-dimethylbenzimidazole + nicotinate beta-D-ribonucleotide = alpha-ribazole 5'-phosphate + nicotinate + H(+) [RHEA:11196]

Pathway: alpha-ribazole biosynthesis (nucleoside biosynthesis) in Devosia lucknowensis.
